Target: Gna15
Organism: Mus musculus (translated from human by orthology)
Evidence: text mining, prediction, high-throughput screens or automatic expansion of pathway diagrams; not curated as such by hand
Identifier: P30678
Protein name: Guanine nucleotide-binding protein subunit alpha-15

Text-mined or predicted regulation:
1. Hif1a (Hypoxia-inducible factor 1-alpha) regulates transcription of Gna15 [ARACNe-GTEx, HTRIdb, PAZAR, DoRothEA confidence D; PMID 19828020]
2. Transcription factors without a cited paper, each regulates transcription of Gna15: Adnp, Bhlhe22 [ReMap, DoRothEA confidence D]; Batf, Bcl11a, Bcl3, Chd2, E2f6, Ebf1, Ep300, Gabpa, Irf4, Jund, Mef2a, Mef2c, Nfkb1, Pax5, Rad21, Smc3, Sp1, Srf, Tbp, Tcf12, Usf1, Wrnip1, Yy1, Zeb1 [ENCODE-distal]; Cebpa, Esr1, Ets1, Fos, Gata2, Hnf4a, Mitf, Stat1, Tal1, Tp53, Znf263 [PAZAR, DoRothEA confidence D]; Ctcf, Egr1 [ENCODE-distal, PAZAR, DoRothEA confidence D]; Spi1 [ARACNe-GTEx, ENCODE-distal, PAZAR, DoRothEA confidence D]